A KEGG organism pathway
Organism: Stieleria neptunia (Prokaryotes > Bacteria > Planctomycetota > Stieleria)
The steps and any description are KEGG's general ones. This genome's genes are matched to them by orthology.

Reaction sequence 1 (genes listed for only part of it):
1. D-Glucose 1-phosphate => UDP-glucose. UTP + D-Glucose 1-phosphate <=> Diphosphate + UDP-glucose (R00289, EC 2.7.7.9). Catalysed by UTP--glucose-1-phosphate uridylyltransferase: gtaB (Enr13x_19640), Enr13x_49920.
2. UDP-glucose => Amylose. Reaction R00292. No gene is listed for this step.
3. From the substrate of step 1: D-Glucose 1-phosphate => ADP-glucose. ATP + D-Glucose 1-phosphate <=> Diphosphate + ADP-glucose (R00948, EC 2.7.7.27). Catalysed by glucose-1-phosphate adenylyltransferase: glgC_1 (Enr13x_22800), glgC_2 (Enr13x_70460).
4. ADP-glucose => Amylose. ADP-glucose + Amylose <=> ADP + Amylose (R02421, EC 2.4.1.21). Catalysed by starch synthase: glgA_2 (Enr13x_19260).
5. Amylose <=> Starch (R02110, EC 2.4.1.18). Catalysed by 1,4-alpha-glucan branching enzyme: glgB (Enr13x_41750).

Reaction sequence 2 (genes listed for only part of it):
1. D-Glucose 1-phosphate => ADP-glucose. Reaction R00948 (glgC_1, glgC_2), as in step 3 of reaction sequence 1.
2. ADP-glucose => Amylose. Reaction R02421 (glgA_2), as in step 4 of reaction sequence 1.
3. Amylose => Starch. Reaction R02110 (glgB), as in step 5 of reaction sequence 1.
4. Starch => Maltodextrin. Starch + n H2O <=> (n+1) Maltodextrin (R11261, EC 3.2.1.68). Catalysed by isoamylase: glgX_1 (Enr13x_38350), glgX_2 (Enr13x_59410), glgX_3 (Enr13x_74570).
5. Maltodextrin <=> 1-alpha-D-[(1->4)-alpha-D-Glucosyl](n-1)-alpha-D-glucopyranoside. Reaction R01824. No gene is listed for this step.
6. 1-alpha-D-[(1->4)-alpha-D-Glucosyl](n-1)-alpha-D-glucopyranoside => alpha,alpha-Trehalose. 1-alpha-D-[(1->4)-alpha-D-Glucosyl](n-1)-alpha-D-glucopyranoside + H2O <=> alpha,alpha-Trehalose + Maltodextrin (R11256, EC 3.2.1.141). Catalysed by maltooligosyltrehalose trehalohydrolase: treZ (Enr13x_10540).

Reaction sequence 3:
1. Starch => D-Glucose 1-phosphate. Starch + Orthophosphate <=> Amylose + D-Glucose 1-phosphate (R02111, EC 2.4.1.1). Catalysed by glycogen phosphorylase: malP_1 (Enr13x_40120), glgP_1 (Enr13x_53310), malP_2 (Enr13x_74610), glgP_2 (Enr13x_78450); 4-alpha-glucanotransferase: malQ (Enr13x_01920); 4-alpha-glucanotransferase: amyA (Enr13x_19280).
2. D-Glucose 1-phosphate <=> D-Glucose 6-phosphate (R08639, EC 5.4.2.2). Catalysed by phosphoglucomutase: pgcA (Enr13x_61170).

Further reactions:
  D-Glucose 1-phosphate => CDP-glucose. CTP + D-Glucose 1-phosphate <=> Diphosphate + CDP-glucose (R00956, EC 2.7.7.33). Catalysed by glucose-1-phosphate cytidylyltransferase: rfbF (Enr13x_38680).
  D-Glucose => D-Glucose 6-phosphate. ATP + D-Glucose <=> ADP + D-Glucose 6-phosphate (R00299, EC 2.7.1.2). Catalysed by glucokinase: glcK_1 (Enr13x_05780), glcK_2 (Enr13x_13970), mak (Enr13x_59030), glcK_3 (Enr13x_69180).
  D-Glucose 6-phosphate <=> D-Fructose 6-phosphate (R00771, EC 5.3.1.9). Catalysed by glucose-6-phosphate isomerase: pgi_1 (Enr13x_35270), pgi_2 (Enr13x_71700).
  Maltose => D-Glucose + Amylose. Amylose + n D-Glucose <=> n Maltose (R05196, EC 2.4.1.25). Catalysed by 4-alpha-glucanotransferase: malQ; 4-alpha-glucanotransferase: amyA.
  UDP-glucose => Sucrose 6'-phosphate. UDP-glucose + D-Fructose 6-phosphate <=> UDP + Sucrose 6'-phosphate (R00766, EC 2.4.1.14). Catalysed by sucrose-phosphate synthase: mfpsA_2 (Enr13x_55500).
  Sucrose 6'-phosphate => Sucrose. Sucrose 6'-phosphate + H2O <=> Sucrose + Orthophosphate (R00805, EC 3.1.3.24). Catalysed by sucrose-6-phosphatase: mfppA (Enr13x_55520).
  D-Fructose => D-Fructose 6-phosphate. ATP + D-Fructose <=> ADP + D-Fructose 6-phosphate (R00760, EC 2.7.1.4). Catalysed by fructokinase: iolC_1 (Enr13x_03520).
  Sucrose => D-Fructose + Amylose. Sucrose + Amylose <=> D-Fructose + Amylose (R01823, EC 2.4.1.4). Catalysed by amylosucrase: ams (Enr13x_55510).

Name of this pathway: Starch and sucrose metabolism - Stieleria neptunia
KEGG pathway snep00500
Class: Metabolism > Carbohydrate metabolism

Modules complete in this genome:
  Glycogen biosynthesis, glucose-1P => glycogen/starch (M00854)
